Thiamine metabolism - Mustela lutreola (European mink)
KEGG pathway mlk00730
Organism: Mustela lutreola (European mink) (Eukaryotes > Animals > Mammals > Carnivora)
Derived from the reference map by orthology, which does not show that the pathway is active here.
Class: Metabolism > Metabolism of cofactors and vitamins

Reactions
* Thiamin monophosphate => Thiamine. Thiamin monophosphate + H2O <=> Thiamine + Orthophosphate (R02135, EC 3.1.3.1, 3.1.3.2). Catalysed by alkaline phosphatase: 131827331, ALPL (131809404); low molecular weight phosphotyrosine protein phosphatase: ACP1 (131807446).
* Thiamine => Thiamin diphosphate. ATP + Thiamine <=> AMP + Thiamin diphosphate (R00619, EC 2.7.6.2). Catalysed by thiamine pyrophosphokinase: TPK1 (131829900).
* Thiamin diphosphate => Thiamin monophosphate. Thiamin diphosphate + H2O <=> Thiamin monophosphate + Orthophosphate (R00615, EC 3.6.1.15). Catalysed by nucleoside-triphosphatase: NTPCR (131829078).
* Thiamin triphosphate => Thiamin diphosphate. Thiamin triphosphate + H2O <=> Thiamin diphosphate + Orthophosphate (R00618, EC 3.6.1.28). Catalysed by thiamine-triphosphatase: THTPA (131836374).
* Thiamin diphosphate => Thiamin triphosphate. Thiamin diphosphate + ADP <=> Thiamin triphosphate + AMP (R11319, EC 2.7.4.3). Catalysed by adenylate kinase: AK7 (131836965), AK1 (131812047), AK8 (131812188), 131823382, AK4 (131808999), AK2 (131809438), AK5 (131810169).
* [Enzyme]-cysteine + L-Cysteine => [Enzyme]-S-sulfanylcysteine. [Enzyme]-cysteine + L-Cysteine <=> [Enzyme]-S-sulfanylcysteine + L-Alanine (R07460, EC 2.8.1.7). Catalysed by cysteine desulfurase: NFS1 (131807749).

Compounds on the reference map, across all species
NAD+; Pyridoxal phosphate; Pyruvate; Glycine; Thiamin diphosphate; L-Tyrosine; L-Cysteine; D-Glyceraldehyde 3-phosphate; Thiamine; Thiamin monophosphate; 4-Amino-5-hydroxymethyl-2-methylpyrimidine; Thiamine acetic acid; Thiamin triphosphate; Aminoimidazole ribotide; 5-(2-Hydroxyethyl)-4-methylthiazole; 4-Methyl-5-(2-phosphooxyethyl)thiazole; 4-Amino-2-methyl-5-(phosphooxymethyl)pyrimidine; 4-Amino-5-hydroxymethyl-2-methylpyrimidine diphosphate; Thiamine aldehyde; 1-Deoxy-D-xylulose 5-phosphate; Iminoglycine; Sulfur-carrier protein; [Enzyme]-cysteine; [Enzyme]-S-sulfanylcysteine; Adenylyl-[sulfur-carrier protein]; Thiocarboxy-[sulfur-carrier protein]; N-Formyl-4-amino-5-aminomethyl-2-methylpyrimidine; 2-[(2R,5Z)-2-Carboxy-4-methylthiazol-5(2H)-ylidene]ethyl phosphate; 2-(2-Carboxy-4-methylthiazol-5-yl)ethyl phosphate; 4-Amino-5-aminomethyl-2-methylpyrimidine; ADP-5-ethyl-4-methylthiazole-2-carboxylate

Related pathways
* Glycolysis / Gluconeogenesis; Purine metabolism; Glycine, serine and threonine metabolism; Cysteine and methionine metabolism; Phenylalanine, tyrosine and tryptophan biosynthesis; Vitamin B6 metabolism
